RNA Polymerase I Transcription Initiation

Organism: Schizosaccharomyces pombe
Source: Reactome R-SPO-73762; GO: transcription initiation at RNA polymerase I promoter (GO:0006361)

Inferred computationally, by protein orthology, from the curated human pathway; names of forms and residue numbers follow that pathway's proteins.

Part of: RNA Polymerase I Promoter Clearance

Steps:

1. Binding of RRN3 to RNA Polymerase I
Equation: RRN3 + RNA Polymerase I Holoenzyme → Active RNA Polymerase I
Location: nucleoplasm
Where:
  RNA Polymerase I Holoenzyme = complex of rpb8, Ghost homologue of POLR1D, rpa43, rpa49, POLR2K (rpc10), POLR2L (rpb10), ZNRD1 (rpa12), POLR1A (rpa1), Ghost homologue of CD3EAP, rpa2, rpb5, rpc40, rpb6
  Active RNA Polymerase I = complex of RRN3, RNA Polymerase I Holoenzyme
Evidence (PubMed): 27418187, 27418309

Genes (12): rpa1, rpa12, rpa2, rpa43, rpa49, rpb10, rpb5, rpb6, rpb8, rpc10, rpc40, rrn3